A KEGG organism pathway
Organism: Arcobacter sp. L (Prokaryotes > Bacteria > Campylobacterota > Arcobacter)
Projected from a reference pathway through KEGG orthologs, so not all of it need apply to this organism.

## Reactions
Propanoyl-CoA <=> Propenoyl-CoA. Electron-transferring flavoprotein + Propanoyl-CoA <=> Reduced electron-transferring flavoprotein + Propenoyl-CoA (R04432, EC 1.3.8.1). Catalysed by butyryl-CoA dehydrogenase: ABLL_0107.
Propenoyl-CoA <=> 3-Hydroxypropionyl-CoA. 3-Hydroxypropionyl-CoA <=> Propenoyl-CoA + H2O (R03045, EC 4.2.1.17). Catalysed by 3-hydroxyacyl-CoA dehydrogenase / enoyl-CoA hydratase / 3-hydroxybutyryl-CoA epimerase: ABLL_1922.
beta-Alanine => Pantothenate. ATP + (R)-Pantoate + beta-Alanine <=> AMP + Diphosphate + Pantothenate (R02473, EC 6.3.2.1). Catalysed by pantoate--beta-alanine ligase: ABLL_0351.
L-Aspartate => beta-Alanine. L-Aspartate <=> beta-Alanine + CO2 (R00489, EC 4.1.1.11). Catalysed by aspartate 1-decarboxylase: ABLL_0572.

Name of this pathway: beta-Alanine metabolism - Arcobacter sp. L
KEGG pathway arc00410
Class: Metabolism > Metabolism of other amino acids
